A KEGG organism pathway
Organism: Serratia entomophila (Prokaryotes > Bacteria > Enterobacteria > Serratia)
Derived from the reference map by orthology, which does not show that the pathway is active here.
Only part of this genome's gene assignments is listed here.

Reactions:
- Propenoyl-CoA <=> 3-Hydroxypropionyl-CoA. 3-Hydroxypropionyl-CoA <=> Propenoyl-CoA + H2O (R03045, EC 4.2.1.17). Catalysed by enoyl-CoA hydratase: KHA73_15170; 3-hydroxyacyl-CoA dehydrogenase / enoyl-CoA hydratase / 3-hydroxybutyryl-CoA epimerase: fadJ (KHA73_17015); 3-hydroxyacyl-CoA dehydrogenase / enoyl-CoA hydratase / 3-hydroxybutyryl-CoA epimerase / enoyl-CoA isomerase: fadB (KHA73_22050).
- 3-Oxopropanoate => Acetyl-CoA. 3-Oxopropanoate + CoA + NAD+ <=> Acetyl-CoA + CO2 + NADH + H+ (R00705, EC 1.2.1.18, 1.2.1.27). Catalysed by malonate-semialdehyde dehydrogenase (acetylating) / methylmalonate-semialdehyde dehydrogenase: KHA73_00430, KHA73_02550.
- 3-Oxopropanoate => Acetyl-CoA. 3-Oxopropanoate + CoA + NADP+ <=> Acetyl-CoA + CO2 + NADPH + H+ (R00706, EC 1.2.1.18). Catalysed by malonate-semialdehyde dehydrogenase (acetylating) / methylmalonate-semialdehyde dehydrogenase: KHA73_00430, KHA73_02550.
- Oxaloacetate + Propanoyl-CoA <=> 2-Methylcitrate. 2-Methylcitrate + CoA <=> Propanoyl-CoA + Oxaloacetate + H2O (R00931, EC 2.3.3.5). Catalysed by 2-methylcitrate synthase: prpC (KHA73_20300).
- (Z)-But-2-ene-1,2,3-tricarboxylate <=> (2S,3R)-3-Hydroxybutane-1,2,3-tricarboxylate. (2S,3R)-3-Hydroxybutane-1,2,3-tricarboxylate <=> (Z)-But-2-ene-1,2,3-tricarboxylate + H2O (R04425, EC 4.2.1.99). Catalysed by aconitate hydratase 2 / 2-methylisocitrate dehydratase: acnB (KHA73_20125); aconitate hydratase A / 2-methylisocitrate dehydratase: acnA (KHA73_13115).
- (2S,3R)-3-Hydroxybutane-1,2,3-tricarboxylate <=> Succinate. (2S,3R)-3-Hydroxybutane-1,2,3-tricarboxylate <=> Pyruvate + Succinate (R00409, EC 4.1.3.30). Catalysed by isocitrate/methylisocitrate lyase: aceA (KHA73_21765); methylisocitrate lyase: prpB (KHA73_20305).
- Propanoyl-CoA <=> Propionyladenylate. Propionyladenylate + CoA <=> AMP + Propanoyl-CoA (R00926, EC 6.2.1.1). Catalysed by acetyl-CoA synthetase: acs (KHA73_01235).
- Propionyladenylate <=> Propanoate. ATP + Propanoate <=> Diphosphate + Propionyladenylate (R01354, EC 6.2.1.1). Catalysed by acetyl-CoA synthetase: acs.
- Propanoyl phosphate <=> Propanoyl-CoA. Propanoyl-CoA + Orthophosphate <=> Propanoyl phosphate + CoA (R00921, EC 2.3.1.8). Catalysed by phosphate acetyltransferase: pta (KHA73_16695).
- 2-Oxobutanoate <=> Propanoyl-CoA. 2-Oxobutanoate + CoA <=> Propanoyl-CoA + Formate (R06987, EC 2.3.1.54). Catalysed by formate C-acetyltransferase: pflB (KHA73_08670).
- Enzyme N6-(dihydrolipoyl)lysine => Enzyme N6-(lipoyl)lysine. Enzyme N6-(dihydrolipoyl)lysine + NAD+ <=> Enzyme N6-(lipoyl)lysine + NADH + H+ (R07618, EC 1.8.1.4). Catalysed by dihydrolipoyl dehydrogenase: lpdA (KHA73_20130), KHA73_23815.
- Propanoate <=> Propanoyl phosphate. ATP + Propanoate <=> ADP + Propanoyl phosphate (R01353, EC 2.7.2.1). Catalysed by acetate kinase: ackA (KHA73_16690).
- 3-Oxopropanoate <=> beta-Alanine. L-Alanine + 3-Oxopropanoate <=> Pyruvate + beta-Alanine (R00907, EC 2.6.1.18). Catalysed by beta-alanine--pyruvate transaminase: KHA73_02555.
- beta-Alanine <=> 3-Oxopropanoate. beta-Alanine + 2-Oxoglutarate <=> 3-Oxopropanoate + L-Glutamate (R00908, EC 2.6.1.19). Catalysed by 4-aminobutyrate aminotransferase: KHA73_20815.
- Acetyl-CoA => Malonyl-CoA. ATP + Acetyl-CoA + HCO3- <=> ADP + Orthophosphate + Malonyl-CoA (R00742, EC 6.4.1.2). Catalysed by acetyl-CoA carboxylase, biotin carboxylase subunit: accC (KHA73_21375); acetyl-CoA carboxylase carboxyl transferase subunit alpha: accA (KHA73_18935); acetyl-CoA carboxylase carboxyl transferase subunit beta: accD (KHA73_16825); acetyl-CoA carboxylase biotin carboxyl carrier protein: accB (KHA73_21370).
- (S)-Methylmalonate semialdehyde => Propanoyl-CoA. (S)-Methylmalonate semialdehyde + CoA + NAD+ <=> Propanoyl-CoA + CO2 + NADH + H+ (R00935, EC 1.2.1.27). Catalysed by malonate-semialdehyde dehydrogenase (acetylating) / methylmalonate-semialdehyde dehydrogenase: KHA73_00430, KHA73_02550.
- Succinate <=> Succinyl-CoA. ATP + Succinate + CoA <=> ADP + Orthophosphate + Succinyl-CoA (R00405, EC 6.2.1.5). Catalysed by succinyl-CoA synthetase alpha subunit: sucD (KHA73_06555); succinyl-CoA synthetase beta subunit: sucC (KHA73_06550).
- Methylglyoxal => Hydroxyacetone. Methylglyoxal + NADPH + H+ <=> Hydroxyacetone + NADP+ (R02528, EC 1.1.1.-). Catalysed by NADP-dependent alcohol dehydrogenase: yqhD (KHA73_20540).

The pathway described above: Propanoate metabolism - Serratia entomophila
KEGG pathway senp00640
Class: Metabolism > Carbohydrate metabolism

Modules complete in this genome:
- Methylcitrate cycle (M00982)
